Glutathione metabolism in Streptomyces finlayi

Class: Sulfur metabolism. Proteins placed by automatic annotation (unreviewed entries).

Member: gamma-glutamyltransferase (EC 2.3.2.2); glutathione gamma-glutamate hydrolase (EC 3.4.19.13). Genes: ggt (F0344_04120, A0A7G7BEY0)
  an N-terminal (5-L-glutamyl)-[peptide] + an alpha-amino acid = 5-L-glutamyl amino acid + an N-terminal L-alpha-aminoacyl-[peptide] [RHEA:23904]
  glutathione + H2O = L-cysteinylglycine + L-glutamate [RHEA:28807]
  an S-substituted glutathione + H2O = an S-substituted L-cysteinylglycine + L-glutamate [RHEA:59468]
